A KEGG organism pathway
Organism: Buteo buteo (common buzzard) (Eukaryotes > Animals > Birds > Accipitriformes)
Derived from the reference map by orthology, which does not show that the pathway is active here.
Only part of this genome's gene assignments is listed here.

Reaction sequence 1
Step 1: L-Glutamate => 4-Aminobutanoate. L-Glutamate <=> 4-Aminobutanoate + CO2 (R00261, EC 4.1.1.15). Catalysed by glutamate decarboxylase: GAD2 (142028615), GAD1 (142031640).
Step 2: 4-Aminobutanoate <=> Succinate semialdehyde. 4-Aminobutanoate + 2-Oxoglutarate <=> Succinate semialdehyde + L-Glutamate (R01648, EC 2.6.1.19). Catalysed by 4-aminobutyrate aminotransferase / (S)-3-amino-2-methylpropionate transaminase: ABAT (142045349).
Step 3: Succinate semialdehyde => Succinate. Succinate semialdehyde + NAD+ + H2O <=> Succinate + NADH + H+ (R00713, EC 1.2.1.24). Catalysed by succinate-semialdehyde dehydrogenase: ALDH5A1 (142042362).

Further reactions
  L-Glutamate <=> Ammonia + 2-Oxoglutarate. L-Glutamate + NAD+ + H2O <=> 2-Oxoglutarate + Ammonia + NADH + H+ (R00243, EC 1.4.1.3). Catalysed by glutamate dehydrogenase (NAD(P)+): GLUD1 (142030094), 142044205.
  L-Glutamate <=> Ammonia + 2-Oxoglutarate. L-Glutamate + NADP+ + H2O <=> 2-Oxoglutarate + Ammonia + NADPH + H+ (R00248, EC 1.4.1.3). Catalysed by glutamate dehydrogenase (NAD(P)+): GLUD1, 142044205.
  L-Glutamate => L-Glutamine. ATP + L-Glutamate + Ammonia <=> ADP + Orthophosphate + L-Glutamine (R00253, EC 6.3.1.2). Catalysed by glutamine synthetase: GLUL (142035889), 142043768.
  L-Glutamine => Ammonia + L-Glutamate. L-Glutamine + H2O <=> L-Glutamate + Ammonia (R00256, EC 3.5.1.2, 6.3.5.5). Catalysed by glutaminase: GLS (142031117); carbamoyl-phosphate synthase / aspartate carbamoyltransferase / dihydroorotase: CAD (142040692).
  Ammonia => Carbamoyl phosphate. 2 ATP + Ammonia + CO2 + H2O <=> 2 ADP + Orthophosphate + Carbamoyl phosphate (R00149, EC 6.3.4.16). Catalysed by carbamoyl-phosphate synthase (ammonia): CPS1 (142031071).
  L-Glutamine => Carbamoyl phosphate. 2 ATP + L-Glutamine + HCO3- + H2O <=> 2 ADP + Orthophosphate + L-Glutamate + Carbamoyl phosphate (R00575, EC 6.3.5.5). Catalysed by carbamoyl-phosphate synthase / aspartate carbamoyltransferase / dihydroorotase: CAD.
  2-Oxoglutaramate => 2-Oxoglutarate. 2-Oxoglutaramate + H2O <=> 2-Oxoglutarate + Ammonia (R00269, EC 3.5.1.3). Catalysed by omega-amidase: NIT2 (142033819).
  L-Glutamine => D-Glucosamine 6-phosphate. L-Glutamine + D-Fructose 6-phosphate <=> L-Glutamate + D-Glucosamine 6-phosphate (R00768, EC 2.6.1.16). Catalysed by glutamine---fructose-6-phosphate transaminase (isomerizing): GFPT1 (142038337), GFPT2 (142044232).
  L-Glutamine => 5-Phosphoribosylamine. 5-Phosphoribosylamine + Diphosphate + L-Glutamate <=> L-Glutamine + 5-Phospho-alpha-D-ribose 1-diphosphate + H2O (R01072, EC 2.4.2.14). Catalysed by amidophosphoribosyltransferase: PPAT (142030389).
  L-Alanine => Pyruvate. L-Alanine + Glyoxylate <=> Pyruvate + Glycine (R00369, EC 2.6.1.44). Catalysed by alanine-glyoxylate transaminase / (R)-3-amino-2-methylpropionate-pyruvate transaminase: AGXT2 (142026933); alanine-glyoxylate transaminase / serine-glyoxylate transaminase / serine-pyruvate transaminase: AGXT (142033378).
  2-Oxosuccinamate => Oxaloacetate. 2-Oxosuccinamate + H2O <=> Oxaloacetate + Ammonia (R00348, EC 3.5.1.3). Catalysed by omega-amidase: NIT2.
  L-Aspartate <=> Oxaloacetate. L-Aspartate + 2-Oxoglutarate <=> Oxaloacetate + L-Glutamate (R00355, EC 2.6.1.1). Catalysed by aspartate aminotransferase, cytoplasmic: GOT1 (142030270); aspartate aminotransferase, mitochondrial: GOT2 (142036805).
  L-Aspartate => Oxaloacetate. L-Aspartate + H2O + Oxygen <=> Oxaloacetate + Ammonia + Hydrogen peroxide (R00357, EC 1.4.3.2). Catalysed by L-amino-acid oxidase: IL4I1 (142026225).
  D-Aspartate => Oxaloacetate. D-Aspartate + H2O + Oxygen <=> Oxaloacetate + Ammonia + Hydrogen peroxide (R00359, EC 1.4.3.1). Catalysed by D-aspartate oxidase: DDO (142039647).
  L-Asparagine => L-Aspartate. L-Asparagine + H2O <=> L-Aspartate + Ammonia (R00485, EC 3.5.1.1). Catalysed by L-asparaginase / beta-aspartyl-peptidase: ASRGL1 (142039686).
  L-Aspartate => N-Acetyl-L-aspartate. Acetyl-CoA + L-Aspartate <=> CoA + N-Acetyl-L-aspartate (R00487, EC 2.3.1.17). Catalysed by aspartate N-acetyltransferase: ASPNAT (142036914).
  N-Acetyl-L-aspartate => L-Aspartate. N-Acetyl-L-aspartate + H2O <=> Acetate + L-Aspartate (R00488, EC 3.5.1.15). Catalysed by aspartoacylase: ASPA (142033146).
  L-Aspartate <=> L-Asparagine. ATP + L-Aspartate + L-Glutamine + H2O <=> AMP + Diphosphate + L-Asparagine + L-Glutamate (R00578, EC 6.3.5.4). Catalysed by asparagine synthase (glutamine-hydrolysing): ASNS (142041099).
  L-Aspartate => N6-(1,2-Dicarboxyethyl)-AMP. GTP + IMP + L-Aspartate <=> GDP + Orthophosphate + N6-(1,2-Dicarboxyethyl)-AMP (R01135, EC 6.3.4.4). Catalysed by adenylosuccinate synthase: ADSS1 (142031894), ADSS2 (142038117).
  N6-(1,2-Dicarboxyethyl)-AMP => Fumarate. N6-(1,2-Dicarboxyethyl)-AMP <=> Fumarate + AMP (R01083, EC 4.3.2.2). Catalysed by adenylosuccinate lyase: ADSL (142041755).
  L-Aspartate => N-Carbamoyl-L-aspartate. Carbamoyl phosphate + L-Aspartate <=> Orthophosphate + N-Carbamoyl-L-aspartate (R01397, EC 2.1.3.2). Catalysed by carbamoyl-phosphate synthase / aspartate carbamoyltransferase / dihydroorotase: CAD.
  L-Aspartate => N-(L-Arginino)succinate. ATP + L-Citrulline + L-Aspartate <=> AMP + Diphosphate + N-(L-Arginino)succinate (R01954, EC 6.3.4.5). Catalysed by argininosuccinate synthase: ASS1 (142043524).
  N-(L-Arginino)succinate => Fumarate. N-(L-Arginino)succinate <=> Fumarate + L-Arginine (R01086, EC 4.3.2.1). Catalysed by argininosuccinate lyase: ASL (142033040), 142033262.
  N-Acetylaspartylglutamate => N-Acetyl-L-aspartate. N-Acetylaspartylglutamate + H2O <=> N-Acetyl-L-aspartate + L-Glutamate (R10687, EC 3.4.17.21). Catalysed by glutamate carboxypeptidase II (folate hydrolase 1): 142041371.
  N-Acetylaspartylglutamylglutamate => N-Acetylaspartylglutamate. N-Acetylaspartylglutamylglutamate + H2O <=> N-Acetylaspartylglutamate + L-Glutamate (R10688, EC 3.4.17.21). Catalysed by glutamate carboxypeptidase II (folate hydrolase 1): 142041371.

Name of this pathway: Alanine, aspartate and glutamate metabolism - Buteo buteo (common buzzard)
KEGG pathway bbut00250
Class: Metabolism > Amino acid metabolism

Modules complete in this genome
  GABA (gamma-Aminobutyrate) shunt (M00027)
